xanthinuria type II pathway
Chlorocebus sabaeus, Rat Genome Database Pathway Ontology annotations

Xanthinuria is a rare genetic disorder due to alterations in the purine metabolic pathway causing accumulation of xanthine and resulting in a range of symptoms.  Of the two types of clinically related disorders, type II is caused by genetic defects in the xanthine dehydrogenase and aldehyde dehydrogenase enzymes.

Identifier: PW:0001592
Synonyms: xanthinuria disease pathway, type II
Parent terms: is a xanthinuria pathway
Evidence codes: ISO sequence orthology

Genes annotated directly: ISO from SMPDB (37):
- ADA (adenosine deaminase)
- ADCY10 (adenylate cyclase 10)
- ADSL (adenylosuccinate lyase)
- ADSS2 (adenylosuccinate synthase 2)
- AK1 (adenylate kinase 1)
- AMPD1 (adenosine monophosphate deaminase 1)
- APRT (adenine phosphoribosyltransferase)
- ATAD1 (ATPase family AAA domain containing 1)
- ATIC (5-aminoimidazole-4-carboxamide ribonucleotide formyltransferase/IMP cyclohydrolase)
- DGUOK (deoxyguanosine kinase)
- ENTPD5 (ectonucleoside triphosphate diphosphohydrolase 5)
- ENTPD8 (ectonucleoside triphosphate diphosphohydrolase 8)
- GART (phosphoribosylglycinamide formyltransferase, phosphoribosylglycinamide synthetase, phosphoribosylaminoimidazole synthetase)
- GDA (guanine deaminase)
- GMPR (guanosine monophosphate reductase)
- GMPS (guanosine monophosphate synthase)
- GUCY1A2 (guanylate cyclase 1 soluble subunit alpha 2)
- GUCY1B1 (guanylate cyclase 1 soluble subunit beta 1)
- GUK1 (guanylate kinase 1)
- HPRT1 (hypoxanthine phosphoribosyltransferase 1)
- IMPDH1 (inosine monophosphate dehydrogenase 1)
- ITPA (inosine triphosphatase)
- NME6 (NME/NM23 nucleoside diphosphate kinase 6)
- NT5C2 (5'-nucleotidase, cytosolic II)
- NUDT2 (nudix hydrolase 2)
- NUDT5 (nudix hydrolase 5)
- PAICS (phosphoribosylaminoimidazole carboxylase and phosphoribosylaminoimidazolesuccinocarboxamide synthase)
- PDE10A (phosphodiesterase 10A)
- PDE4D (phosphodiesterase 4D)
- PFAS (phosphoribosylformylglycinamidine synthase)
- PNP (purine nucleoside phosphorylase)
- PPAT (phosphoribosyl pyrophosphate amidotransferase)
- PRPS1L1 (phosphoribosyl pyrophosphate synthetase 1 like 1)
- RRM1 (ribonucleotide reductase catalytic subunit M1)
- RRM2 (ribonucleotide reductase regulatory subunit M2)
- TXN (thioredoxin)
- XDH (xanthine dehydrogenase)
